Pyrimidine salvage in Desulfuromonas soudanensis WTL

Genome GCF_001278055.1 (Thermodesulfobacteriota); 4 of 11 orthologous groups present.

- SsnA, Cytosine deaminase (COG0402; EC 3.5.4.1): DSOUD_RS07805 (WP_053550485.1, 421 aa)
- Upp, Uracil phosphoribosyltransferase (COG0035; EC 2.4.2.9): DSOUD_RS04765 (WP_053549933.1, 208 aa)
- PyrR, Uracil phosphoribosyltransferase (COG2065; EC 2.4.2.9): DSOUD_RS09180 (WP_053550729.1, 178 aa)
- NrdA, Ribonucleotide reductase alpha subunit (COG0209; EC 1.17.4.1): DSOUD_RS07665 (WP_053550458.1, 742 aa)
Not found in this genome: Cdd (COG0295), Udk (COG0572), DeoA (COG0213), NrdB (COG0208), Tdk (COG1435), Udp (COG2820), URH1 (COG1957)
